# Pentose and glucuronate interconversions - Pirellulimonas nuda
KEGG pathway pnd00040
Organism: Pirellulimonas nuda (Prokaryotes > Bacteria > Planctomycetota > Pirellulimonas)
Derived from the reference map by orthology, which does not show that the pathway is active here.
Class: Metabolism > Carbohydrate metabolism

Reactions
* UDP-glucose <=> UDP-glucuronate. UDP-glucose + H2O + 2 NAD+ <=> UDP-glucuronate + 2 NADH + 2 H+ (R00286, EC 1.1.1.22). Catalysed by UDPglucose 6-dehydrogenase: tuaD (Pla175_41130).
* Xylitol <=> D-Xylulose. Xylitol + NAD+ <=> D-Xylulose + NADH + H+ (R01896, EC 1.1.1.14). Catalysed by L-iditol 2-dehydrogenase: gutB (Pla175_15760).
* D-Xylulose <=> D-Xylulose 5-phosphate. ATP + D-Xylulose <=> ADP + D-Xylulose 5-phosphate (R01639, EC 2.7.1.17). Catalysed by xylulokinase: xylB (Pla175_35670).
* D-Galacturonate => L-Galactonate. L-Galactonate + NADP+ <=> D-Galacturonate + NADPH + H+ (R07676, EC 1.1.1.-). Catalysed by D-galacturonate reductase: ydgJ_1 (Pla175_31750), ydgJ_2 (Pla175_31780), ydgJ_3 (Pla175_38490).
* D-Galacturonate => L-Galactonate. L-Galactonate + NAD+ <=> D-Galacturonate + NADH + H+ (R10565, EC 1.1.1.-). Catalysed by D-galacturonate reductase: ydgJ_1, ydgJ_2, ydgJ_3.
* Pectin => Pectate. Pectin + n H2O <=> n Methanol + Pectate (R02362, EC 3.1.1.11). Catalysed by pectinesterase: pemA (Pla175_01640).
* L-Xylulose <=> L-Xylulose 1-phosphate. ATP + L-Xylulose <=> ADP + L-Xylulose 1-phosphate (R01902, EC 2.7.1.5). Catalysed by rhamnulokinase: rhaB (Pla175_51540).
* L-Xylulose <=> L-Lyxose (R01906, EC 5.3.1.-). Catalysed by L-rhamnose isomerase / sugar isomerase: xylA_2 (Pla175_49130).
* D-Xylonate <=> 2-Dehydro-3-deoxy-D-xylonate. D-Xylonate <=> 2-Dehydro-3-deoxy-D-xylonate + H2O (R02429, EC 4.2.1.82). Catalysed by xylonate dehydratase: araC_2 (Pla175_38690).
* 2-Dehydro-3-deoxy-D-xylonate => 2,5-Dioxopentanoate. 2-Dehydro-3-deoxy-D-xylonate <=> 2,5-Dioxopentanoate + H2O (R09186, EC 4.2.1.141). Catalysed by 2-dehydro-3-deoxy-D-arabinonate dehydratase: Pla175_38680.
* 2,5-Dioxopentanoate => 2-Oxoglutarate. 2,5-Dioxopentanoate + NADP+ + H2O <=> 2-Oxoglutarate + NADPH + H+ (R00264, EC 1.2.1.26). Catalysed by 2,5-dioxopentanoate dehydrogenase: Pla175_21560.
* D-Xylose <=> D-Xylulose (R01432, EC 5.3.1.5). Catalysed by xylose isomerase: xylA_1 (Pla175_14840).
* D-Tagaturonate <=> D-Fructuronate (R11624, EC 5.1.2.7). Catalysed by tagaturonate epimerase: Pla175_38500.
* D-Ribulose 5-phosphate <=> D-Xylulose 5-phosphate (R01529, EC 5.1.3.1). Catalysed by ribulose-phosphate 3-epimerase: rpe (Pla175_03590).
* D-Ribulose <=> D-Ribulose 5-phosphate. ATP + D-Ribulose <=> ADP + D-Ribulose 5-phosphate (R01526, EC 2.7.1.16). Catalysed by L-ribulokinase: araB (Pla175_04110).
* D-Ribulose 1-phosphate <=> Glycerone phosphate + Glycolaldehyde (R12696, EC 4.1.2.17). Catalysed by L-fuculose-phosphate aldolase: ulaF (Pla175_40330).
* L-Arabinose <=> L-Ribulose (R01761, EC 5.3.1.4). Catalysed by L-arabinose isomerase: araA (Pla175_04090).
* L-Ribulose <=> L-Ribulose 5-phosphate. ATP + L-Ribulose <=> ADP + L-Ribulose 5-phosphate (R02439, EC 2.7.1.16). Catalysed by L-ribulokinase: araB.
* L-Ribulose 5-phosphate <=> D-Xylulose 5-phosphate (R05850, EC 5.1.3.4). Catalysed by L-ribulose-5-phosphate 4-epimerase: araD (Pla175_04100).
